Phytohormone action > strigolactone
Chenopodium quinoa, MapMan bin assignment (PLAZA 5.0)

Identifier: 11.9
Parent bin: Phytohormone action
Child terms with annotated genes: Phytohormone action > strigolactone > biosynthesis (9); Phytohormone action > strigolactone > perception and signal transduction (17)

Phytohormone action > strigolactone > biosynthesis (9):
AUR62013699 LOC110705422 AUR62039130 LOC110689232 LOC110713951 LOC110734507 AUR62044294 AUR62009284 AUR62039699

Phytohormone action > strigolactone > perception and signal transduction (17):
AUR62007434, AUR62012257, AUR62015203, AUR62020145, AUR62022382, AUR62027304, AUR62034178, AUR62037045, AUR62037398, AUR62039978, AUR62040526, LOC110683260, LOC110698377, LOC110699284, LOC110702048, LOC110721077, LOC110730300
